L-tryptophan biosynthesis in Bacillus aerolatus

Class: Amino-acid biosynthesis. Proteins placed by automatic annotation (unreviewed entries).

Sub-pathway: L-tryptophan from chorismate
Step 1 of 5: anthranilate synthase (EC 4.1.3.27). Genes: trpE (F9802_11840, A0A6I1FPP7)
  chorismate + L-glutamine = anthranilate + pyruvate + L-glutamate + H(+) [RHEA:21732]
Step 2 of 5: anthranilate phosphoribosyltransferase (EC 2.4.2.18). Genes: trpD (F9802_11835, A0A6I1FJS9)
  N-(5-phospho-beta-D-ribosyl)anthranilate + diphosphate = 5-phospho-alpha-D-ribose 1-diphosphate + anthranilate [RHEA:11768]
Step 3 of 5: phosphoribosylanthranilate isomerase (EC 5.3.1.24). Genes: trpF (F9802_11825, A0A6I1FEJ3)
  N-(5-phospho-beta-D-ribosyl)anthranilate = 1-(2-carboxyphenylamino)-1-deoxy-D-ribulose 5-phosphate [RHEA:21540]
Step 4 of 5: indole-3-glycerol-phosphate synthase (EC 4.1.1.48). Genes: trpC (F9802_11830, A0A6I1FIS5)
  1-(2-carboxyphenylamino)-1-deoxy-D-ribulose 5-phosphate + H(+) = (1S,2R)-1-C-(indol-3-yl)glycerol 3-phosphate + CO2 + H2O [RHEA:23476]
Step 5 of 5: tryptophan synthase (EC 4.2.1.20). Genes: trpB (F9802_11820, A0A6I1FEM5), trpA (F9802_11815, A0A6I1FEQ4), trpB (F9802_07220, A0A6I1FSB6)
  (1S,2R)-1-C-(indol-3-yl)glycerol 3-phosphate + L-serine = D-glyceraldehyde 3-phosphate + L-tryptophan + H2O [RHEA:10532]
